One subsystem of SRR22360836_bin.4 (ParkinsonLab/Chicken_microbiome), a genome-scale metabolic model of Massilicoli timonensis: 3 reactions and 1 gene.
The model file names no subsystems; reactions are grouped by the subsystem or pathway that their identifiers have in BiGG, VMH, KEGG or MetaCyc, so a group may be only a fragment of its pathway.

reaction | equation | compartment | EC | gene rule | PMID
Deoxyguanosine:orthophosphate ribosyltransferase | Phosphate + Deoxyguanosine <=> Guanine + deoxyribose-1-phosphate | cytosol | 2.4.2.2, 2.4.2.4 | k141_67132_753_1946 | -
deoxyuridine:orthophosphate 2-deoxy-D-ribosyltransferase | Phosphate + Deoxyuridine <=> Uracil + deoxyribose-1-phosphate | cytosol | 2.4.2.2, 2.4.2.4 | k141_67132_753_1946 | -
Deoxyinosine:orthophosphate ribosyltransferase | Phosphate + Deoxyinosine <=> HYXN + deoxyribose-1-phosphate | cytosol | 2.4.2.2, 2.4.2.4 | k141_67132_753_1946 | -

Subsystem: fluoroacetate and fluorothreonine biosynthesis